Organism: Rhinolophus ferrumequinum. Proteins placed by automatic annotation (unreviewed entries).

Member: heparosan-N-sulfate-glucuronate 5-epimerase (EC 5.1.3.17). Genes: GLCE (A0A671E1X2)
  [heparosan-N-sulfate](n) = [heparan-N-sulfate](n) [RHEA:20197]
Member: [heparan sulfate]-glucosamine N-sulfotransferase (EC 2.8.2.8). Genes: NDST1 (A0A671F868)
  alpha-D-glucosaminyl-[heparan sulfate](n) + 3'-phosphoadenylyl sulfate = N-sulfo-alpha-D-glucosaminyl-[heparan sulfate](n) + adenosine 3',5'-bisphosphate + 2 H(+) [RHEA:21980]
Other members. Genes: NDST2 (A0A671FLE2), NDST3 (A0A671FS54), NDST4 (A0A671FYZ8)

Pathway: heparin biosynthesis (glycan metabolism) in Rhinolophus ferrumequinum.
